A KEGG organism pathway
Organism: Pedobacter mucosus (Prokaryotes > Bacteria > Bacteroidota > Pedobacter)
The steps and any description are KEGG's general ones. This genome's genes are matched to them by orthology.

Reaction sequence 1 (genes listed for only part of it)
(1) Acetyl-CoA + Oxaloacetate <=> Citrate. Citrate + CoA <=> Acetyl-CoA + H2O + Oxaloacetate (R00351, EC 2.3.3.1). Catalysed by citrate synthase: LOK61_07705.
(2) Citrate <=> cis-Aconitate. Citrate <=> cis-Aconitate + H2O (R01325, EC 4.2.1.3). Catalysed by aconitate hydratase: LOK61_13685.
(3) cis-Aconitate <=> Isocitrate. Isocitrate <=> cis-Aconitate + H2O (R01900, EC 4.2.1.3). Catalysed by aconitate hydratase: LOK61_13685.
(4) Isocitrate => Glyoxylate. Reaction R00479. No gene is listed for this step.
(5) Acetyl-CoA + Glyoxylate => (S)-Malate. Reaction R00472 or R00473 then R10612. No gene is listed for this step.
(6) (S)-Malate <=> Oxaloacetate. (S)-Malate + NAD+ <=> Oxaloacetate + NADH + H+ (R00342, EC 1.1.1.37). Catalysed by malate dehydrogenase: mdh (LOK61_02025).

Reaction sequence 2
(1) Propanoyl-CoA => (S)-Methylmalonyl-CoA. ATP + Propanoyl-CoA + HCO3- <=> ADP + Orthophosphate + (S)-Methylmalonyl-CoA (R01859, EC 6.4.1.3). Catalysed by propionyl-CoA carboxylase beta subunit: LOK61_13810.
(2) (S)-Methylmalonyl-CoA => (R)-Methylmalonyl-CoA. (R)-Methylmalonyl-CoA <=> (S)-Methylmalonyl-CoA (R02765, EC 5.1.99.1). Catalysed by methylmalonyl-CoA/ethylmalonyl-CoA epimerase: mce (LOK61_05070).
(3) (R)-Methylmalonyl-CoA <=> Succinyl-CoA (R00833, EC 5.4.99.2). Catalysed by methylmalonyl-CoA mutase, N-terminal domain: LOK61_20725; methylmalonyl-CoA mutase, C-terminal domain: LOK61_17990.

Further reactions
  Acetyl-CoA => Acetoacetyl-CoA. 2 Acetyl-CoA <=> CoA + Acetoacetyl-CoA (R00238, EC 2.3.1.9). Catalysed by acetyl-CoA C-acetyltransferase: LOK61_08295.
  (2S)-Ethylmalonyl-CoA <=> (2R)-Ethylmalonyl-CoA (R09979, EC 5.1.99.1). Catalysed by methylmalonyl-CoA/ethylmalonyl-CoA epimerase: mce.
  Hydrogen peroxide => Oxygen. 2 Hydrogen peroxide <=> Oxygen + 2 H2O (R00009, EC 1.11.1.6). Catalysed by catalase: LOK61_02155, LOK61_10195.
  Glycine => L-Serine. 5,10-Methylenetetrahydrofolate + Glycine + H2O <=> Tetrahydrofolate + L-Serine (R00945, EC 2.1.2.1). Catalysed by glycine hydroxymethyltransferase: LOK61_15885.
  Hydroxypyruvate => D-Glycerate. D-Glycerate + NAD+ <=> Hydroxypyruvate + NADH + H+ (R01388, EC 1.1.1.26). Catalysed by glyoxylate reductase: LOK61_14410.
  Glycine => Ammonia. Glycine + Tetrahydrofolate + NAD+ <=> 5,10-Methylenetetrahydrofolate + Ammonia + CO2 + NADH + H+ (R01221, EC 1.4.1.27). Catalysed by glycine cleavage system P protein (glycine dehydrogenase): gcvP (LOK61_20510); dihydrolipoyl dehydrogenase: lpdA (LOK61_07530), lpdA (LOK61_20095); glycine cleavage system T protein (aminomethyltransferase): gcvT (LOK61_19955); glycine cleavage system H protein: gcvH (LOK61_15720).
  Glycolate <=> Glyoxylate. Glycolate + NAD+ <=> Glyoxylate + NADH + H+ (R00717, EC 1.1.1.26). Catalysed by glyoxylate reductase: LOK61_14410.
  L-Glutamate => L-Glutamine. ATP + L-Glutamate + Ammonia <=> ADP + Orthophosphate + L-Glutamine (R00253, EC 6.3.1.2). Catalysed by glutamine synthetase: LOK61_10390, LOK61_20410.
  Hydroxypyruvate <=> 2-Hydroxy-3-oxopropanoate (R01394, EC 5.3.1.22). Catalysed by hydroxypyruvate isomerase: LOK61_03395, LOK61_12425.
  Acetate => Acetyl-CoA. ATP + Acetate + CoA <=> AMP + Diphosphate + Acetyl-CoA (R00235, EC 6.2.1.1). Catalysed by acetyl-CoA synthetase: acs (LOK61_13610).
  4-Hydroxy-2-oxoglutarate <=> Pyruvate + Glyoxylate (R00470, EC 4.1.3.42). Catalysed by 2-dehydro-3-deoxyphosphogluconate aldolase / (4S)-4-hydroxy-2-oxoglutarate aldolase: LOK61_18275.
  N-Formylderivatives => Formate. 10-Formyltetrahydrofolate + H2O <=> Formate + Tetrahydrofolate (R00944, EC 3.5.1.10). Catalysed by formyltetrahydrofolate deformylase: purU (LOK61_17020).

Name of this pathway: Glyoxylate and dicarboxylate metabolism - Pedobacter mucosus
KEGG pathway pmuo00630
Class: Metabolism > Carbohydrate metabolism

Modules complete in this genome
  Glycine cleavage system (M00621)
